Steroid degradation - Lysobacter soli
KEGG pathway lsol00984
Organism: Lysobacter soli (Prokaryotes > Bacteria > other Gammaproteobacteria > Lysobacter)
Derived from the reference map by orthology, which does not show that the pathway is active here.
Class: Metabolism > Xenobiotics biodegradation and metabolism

[Reactions]
* 3-[(3aS,4S,5R,7aS)-5-Hydroxy-7a-methyl-1-oxooctahydro-1H-inden-4-yl]-3-oxopropanoyl-CoA => Acetyl-CoA + (3aS,4S,5R,7aS)-5-Hydroxy-7a-methyl-1-oxooctahydro-1H-indene-4-carboxyl-CoA. 3-[(3aS,4S,5R,7aS)-5-Hydroxy-7a-methyl-1-oxooctahydro-1H-inden-4-yl]-3-oxopropanoyl-CoA + CoA <=> (3aS,4S,5R,7aS)-5-Hydroxy-7a-methyl-1-oxooctahydro-1H-indene-4-carboxyl-CoA + Acetyl-CoA (R13479, EC 2.3.1.16). Catalysed by acetyl-CoA acyltransferase: GOY17_08150.
* 9-Carboxy-6-methyl-3,7-dioxononanoyl-CoA => Acetyl-CoA + 7-Carboxy-4-methyl-5-oxoheptanoyl-CoA. 9-Carboxy-6-methyl-3,7-dioxononanoyl-CoA + CoA <=> 7-Carboxy-4-methyl-5-oxoheptanoyl-CoA + Acetyl-CoA (R13483, EC 2.3.1.16). Catalysed by acetyl-CoA acyltransferase: GOY17_08150.
* 3,24-Dioxocholest-4-en-26-oyl-CoA => Propanoyl-CoA + 3-Oxochol-4-en-24-oyl-CoA. 3,24-Dioxocholest-4-en-26-oyl-CoA + CoA <=> 3-Oxochol-4-en-24-oyl-CoA + Propanoyl-CoA (R13467, EC 2.3.1.16). Catalysed by acetyl-CoA acyltransferase: GOY17_08150.
* 3,22-Dioxochol-4-en-24-oyl-CoA => Acetyl-CoA + 3-Oxopregnene-20-carboxyl-CoA. 3,22-Dioxochol-4-en-24-oyl-CoA + CoA <=> 3-Oxopregnene-20-carboxyl-CoA + Acetyl-CoA (R13471, EC 2.3.1.16). Catalysed by acetyl-CoA acyltransferase: GOY17_08150.

[Compounds on the reference map, across all species]
Pyruvate; Acetyl-CoA; Succinyl-CoA; Propanoyl-CoA; Cholesterol; Androstenedione; Propanal; Testosterone; Cholest-4-en-3-one; 5alpha-Androstane-3,17-dione; Dehydroepiandrosterone; 3,4-Dihydroxy-9,10-secoandrosta-1,3,5(10)-triene-9,17-dione; 3-Hydroxy-5,9,17-trioxo-4,5:9,10-disecoandrosta-1(10),2-dien-4-oate; 4-Hydroxy-2-oxohexanoic acid; Epiandrosterone; 2-Hydroxy-cis-hex-2,4-dienoate; 9alpha-Hydroxyandrosta-1,4-diene-3,17-dione; 3-Hydroxy-9,10-secoandrosta-1,3,5(10)-triene-9,17-dione; Androsta-1,4-diene-3,17-dione; 3-[(3aS,4S,7aS)-7a-Methyl-1,5-dioxo-octahydro-1H-inden-4-yl]propanoate; 5-Androstene-3,17-dione; 3-[(3aS,4S,7aS)-7a-Methyl-1,5-dioxo-octahydro-1H-inden-4-yl]propanoyl-CoA; (25R)-3-Oxocholest-4-en-26-oate; (25S)-3-Oxocholest-4-en-26-oyl-CoA; Delta4-Dafachronic acid; 3-Oxochol-4-en-24-oyl-CoA; 3-[(3aS,4S,5R,7aS)-5-Hydroxy-7a-methyl-1-oxooctahydro-1H-inden-4-yl]propanoyl-CoA; (2E)-3-[(3aS,4S,5R,7aS)-5-Hydroxy-7a-methyl-1-oxooctahydro-1H-inden-4-yl]prop-2-enoyl-CoA; 3-[(3aS,4S,5R,7aS)-5-Hydroxy-7a-methyl-1-oxooctahydro-1H-inden-4-yl]-3-hydroxypropanoyl-CoA; 3-[(3aS,4S,5R,7aS)-5-Hydroxy-7a-methyl-1-oxooctahydro-1H-inden-4-yl]-3-oxopropanoyl-CoA; (3aS,4S,5R,7aS)-5-Hydroxy-7a-methyl-1-oxooctahydro-1H-indene-4-carboxyl-CoA; (7aS)-7a-Methyl-1,5-dioxo-2,3,5,6,7,7a-hexahydro-1H-indene-4-carboxyl-CoA; 3-Oxocholest-4,24-dien-26-oyl-CoA; (25R)-3-Oxocholest-4-en-26-oyl-CoA; 24-Hydroxy-3-oxocholest-4-en-26-oyl-CoA; 3,24-Dioxocholest-4-en-26-oyl-CoA; 3-Oxochol-4,22-dien-24-oyl-CoA; (22S)-Hydroxy-3-oxochol-4-en-24-oyl-CoA; 3,22-Dioxochol-4-en-24-oyl-CoA; 3-Oxopregnene-20-carboxyl-CoA; 3-Oxo-4,17-pregnadiene-20-carboxyl-CoA; 17-Hydroxy-3-oxo-4-pregnene-20-carboxyl-CoA; (3R)-2-(2-carboxyethyl)-3-methyl-6-oxocyclohex-1-ene-1-carboxyl-CoA; 9-Carboxy-6-methyl-3,7-dioxononanoyl-CoA; 7-Carboxy-4-methyl-5-oxoheptanoyl-CoA; (2E)-7-Carboxy-4-methyl-5-oxohept-2-enoyl-CoA; 7-Carboxy-3-hydroxy-4-methyl-5-oxoheptanoyl-CoA; 7-Carboxy-4-methyl-3,5-dioxoheptanoyl-CoA; 5-Carboxy-2-methyl-3-oxopentanoyl-CoA

[Related pathways]
* Glycolysis / Gluconeogenesis; Citrate cycle (TCA cycle); Propanoate metabolism
